MapMan bin: Protein biosynthesis > ribosome biogenesis > rRNA biosynthesis > ITS2 rRNA removal > rRNA processing factor (APUM24)
Species: Salvia bowleyana
Database: MapMan bin assignment (PLAZA 5.0)
Identifier: 17.1.1.9.3
Parent bin: Protein biosynthesis > ribosome biogenesis > rRNA biosynthesis > ITS2 rRNA removal

Genes assigned to this bin (2):
- SalBow1G8756
- SalBow5G3355
